Aminoacyl-tRNA biosynthesis - Stutzerimonas decontaminans
KEGG pathway pstu00970
Organism: Stutzerimonas decontaminans (Prokaryotes > Bacteria > other Gammaproteobacteria > Stutzerimonas)
Derived from the reference map by orthology, which does not show that the pathway is active here.
Class: Genetic Information Processing > Translation

Reactions:
L-Tyrosine => L-Tyrosyl-tRNA(Tyr). ATP + L-Tyrosine + tRNA(Tyr) <=> AMP + Diphosphate + L-Tyrosyl-tRNA(Tyr) (R02918, EC 6.1.1.1). Catalysed by tyrosyl-tRNA synthetase: UIB01_18380.
L-Alanine => L-Alanyl-tRNA. ATP + L-Alanine + tRNA(Ala) <=> AMP + Diphosphate + L-Alanyl-tRNA (R03038, EC 6.1.1.7). Catalysed by alanyl-tRNA synthetase: UIB01_15210.
L-Arginine => L-Arginyl-tRNA(Arg). ATP + L-Arginine + tRNA(Arg) <=> AMP + Diphosphate + L-Arginyl-tRNA(Arg) (R03646, EC 6.1.1.19). Catalysed by arginyl-tRNA synthetase: UIB01_18845.
L-Asparaginyl-tRNA(Asn) => L-Aspartyl-tRNA(Asn). L-Asparaginyl-tRNA(Asn) + L-Glutamate + Orthophosphate + ADP <=> L-Aspartyl-tRNA(Asn) + L-Glutamine + ATP + H2O (R04212, EC 6.3.5.6). Catalysed by aspartyl-tRNA(Asn)/glutamyl-tRNA(Gln) amidotransferase subunit A: UIB01_04545; aspartyl-tRNA(Asn)/glutamyl-tRNA(Gln) amidotransferase subunit B: gatB (UIB01_04540); aspartyl-tRNA(Asn)/glutamyl-tRNA(Gln) amidotransferase subunit C: UIB01_04550.
L-Cysteine => L-Cysteinyl-tRNA(Cys). ATP + L-Cysteine + tRNA(Cys) <=> AMP + Diphosphate + L-Cysteinyl-tRNA(Cys) (R03650, EC 6.1.1.16). Catalysed by cysteinyl-tRNA synthetase: UIB01_11705.
L-Glutamine => Glutaminyl-tRNA. ATP + L-Glutamine + tRNA(Gln) <=> AMP + Diphosphate + Glutaminyl-tRNA (R03652, EC 6.1.1.18). Catalysed by glutaminyl-tRNA synthetase: UIB01_11710.
Glutaminyl-tRNA => L-Glutamyl-tRNA(Gln). Glutaminyl-tRNA + L-Glutamate + Orthophosphate + ADP <=> L-Glutamyl-tRNA(Gln) + L-Glutamine + ATP + H2O (R03905, EC 6.3.5.7). Catalysed by aspartyl-tRNA(Asn)/glutamyl-tRNA(Gln) amidotransferase subunit A: UIB01_04545; aspartyl-tRNA(Asn)/glutamyl-tRNA(Gln) amidotransferase subunit B: gatB; aspartyl-tRNA(Asn)/glutamyl-tRNA(Gln) amidotransferase subunit C: UIB01_04550.
Glycine => Glycyl-tRNA(Gly). ATP + Glycine + tRNA(Gly) <=> AMP + Diphosphate + Glycyl-tRNA(Gly) (R03654, EC 6.1.1.14). Catalysed by glycyl-tRNA synthetase alpha chain: UIB01_00050; glycyl-tRNA synthetase beta chain: UIB01_00045.
L-Histidine => L-Histidyl-tRNA(His). ATP + L-Histidine + tRNA(His) <=> AMP + Diphosphate + L-Histidyl-tRNA(His) (R03655, EC 6.1.1.21). Catalysed by histidyl-tRNA synthetase: UIB01_05890.
L-Isoleucine => L-Isoleucyl-tRNA(Ile). ATP + L-Isoleucine + tRNA(Ile) <=> AMP + Diphosphate + L-Isoleucyl-tRNA(Ile) (R03656, EC 6.1.1.5). Catalysed by isoleucyl-tRNA synthetase: UIB01_04295.
L-Leucine => L-Leucyl-tRNA. ATP + L-Leucine + tRNA(Leu) <=> AMP + Diphosphate + L-Leucyl-tRNA (R03657, EC 6.1.1.4). Catalysed by leucyl-tRNA synthetase: leuS (UIB01_02380).
L-Lysine => L-Lysyl-tRNA. ATP + L-Lysine + tRNA(Lys) <=> AMP + Diphosphate + L-Lysyl-tRNA (R03658, EC 6.1.1.6). Catalysed by lysyl-tRNA synthetase, class II: UIB01_07270.
L-Methionine => L-Methionyl-tRNA. ATP + L-Methionine + tRNA(Met) <=> AMP + Diphosphate + L-Methionyl-tRNA (R03659, EC 6.1.1.10). Catalysed by methionyl-tRNA synthetase: metG (UIB01_15500).
L-Methionyl-tRNA + 10-Formyltetrahydrofolate <=> Tetrahydrofolate + N-Formylmethionyl-tRNA (R03940, EC 2.1.2.9). Catalysed by methionyl-tRNA formyltransferase: fmt (UIB01_00105).
L-Phenylalanine => L-Phenylalanyl-tRNA(Phe). ATP + L-Phenylalanine + tRNA(Phe) <=> AMP + Diphosphate + L-Phenylalanyl-tRNA(Phe) (R03660, EC 6.1.1.20). Catalysed by phenylalanyl-tRNA synthetase alpha chain: UIB01_09395; phenylalanyl-tRNA synthetase beta chain: UIB01_09400.
L-Proline => L-Prolyl-tRNA(Pro). ATP + L-Proline + tRNA(Pro) <=> AMP + Diphosphate + L-Prolyl-tRNA(Pro) (R03661, EC 6.1.1.15). Catalysed by prolyl-tRNA synthetase: UIB01_06870.
L-Serine => L-Seryl-tRNA(Ser). ATP + L-Serine + tRNA(Ser) <=> AMP + Diphosphate + L-Seryl-tRNA(Ser) (R03662, EC 6.1.1.11). Catalysed by seryl-tRNA synthetase: UIB01_10535.
L-Threonine => L-Threonyl-tRNA(Thr). ATP + L-Threonine + tRNA(Thr) <=> AMP + Diphosphate + L-Threonyl-tRNA(Thr) (R03663, EC 6.1.1.3). Catalysed by threonyl-tRNA synthetase: UIB01_09375.
L-Tryptophan => L-Tryptophanyl-tRNA(Trp). ATP + L-Tryptophan + tRNA(Trp) <=> AMP + Diphosphate + L-Tryptophanyl-tRNA(Trp) (R03664, EC 6.1.1.2). Catalysed by tryptophanyl-tRNA synthetase: UIB01_03080, UIB01_08970.
L-Valine => L-Valyl-tRNA(Val). ATP + L-Valine + tRNA(Val) <=> AMP + Diphosphate + L-Valyl-tRNA(Val) (R03665, EC 6.1.1.9). Catalysed by valyl-tRNA synthetase: UIB01_05730.
L-Aspartate => L-Aspartyl-tRNA(Asp). tRNA(Asp) + L-Aspartate + ATP <=> L-Aspartyl-tRNA(Asp) + Diphosphate + AMP (R05577, EC 6.1.1.12). Catalysed by aspartyl-tRNA synthetase: UIB01_06900.
L-Glutamate => L-Glutamyl-tRNA(Glu). tRNA(Glu) + L-Glutamate + ATP <=> L-Glutamyl-tRNA(Glu) + Diphosphate + AMP (R05578, EC 6.1.1.17). Catalysed by glutamyl-tRNA synthetase: UIB01_06055.
L-Serine => L-Seryl-tRNA(Sec). ATP + L-Serine + tRNA(Sec) <=> AMP + Diphosphate + L-Seryl-tRNA(Sec) (R08218, EC 6.1.1.11). Catalysed by seryl-tRNA synthetase: UIB01_10535.
L-Seryl-tRNA(Sec) => L-Selenocysteinyl-tRNA(Sec). L-Seryl-tRNA(Sec) + Selenophosphoric acid <=> L-Selenocysteinyl-tRNA(Sec) + Orthophosphate (R08219, EC 2.9.1.1). Catalysed by L-seryl-tRNA(Ser) seleniumtransferase: UIB01_20985.

Other genes on the map:
UIB01_06060: tRNA-Ala [K14218]
UIB01_06070: tRNA-Ala [K14218]
UIB01_10390: tRNA-Ala [K14218]
UIB01_13580: tRNA-Ala [K14218]
UIB01_16750: tRNA-Ala [K14218]
UIB01_18360: tRNA-Ala [K14218]
UIB01_11695: tRNA-Arg [K14219]
UIB01_15140: tRNA-Arg [K14219]
UIB01_15185: tRNA-Arg [K14219]
UIB01_15190: tRNA-Arg [K14219]
UIB01_21595: tRNA-Arg [K14219]
UIB01_03030: tRNA-Asn [K14220]
UIB01_06040: tRNA-Asn [K14220]
UIB01_07190: tRNA-Asp [K14221]
UIB01_13075: tRNA-Asp [K14221]
UIB01_11520: tRNA-Cys [K14222]
UIB01_05140: tRNA-Gln [K14223]
UIB01_05145: tRNA-Gln [K14223]
UIB01_06065: tRNA-Glu [K14224]
UIB01_06075: tRNA-Glu [K14224]
UIB01_08375: tRNA-Glu [K14224]
UIB01_08380: tRNA-Gly [K14225]
UIB01_11525: tRNA-Gly [K14225]
UIB01_15510: tRNA-Gly [K14225]
UIB01_18325: tRNA-Gly [K14225]
UIB01_11690: tRNA-His [K14226]
UIB01_10385: tRNA-Ile [K14227]
UIB01_13585: tRNA-Ile [K14227]
UIB01_16755: tRNA-Ile [K14227]
UIB01_18365: tRNA-Ile [K14227]
UIB01_02915: tRNA-Leu [K14228]
UIB01_02920: tRNA-Leu [K14228]
UIB01_05775: tRNA-Leu [K14228]
UIB01_11435: tRNA-Leu [K14228]
UIB01_11685: tRNA-Leu [K14228]
UIB01_17090: tRNA-Leu [K14228]
UIB01_03040: tRNA-Lys [K14229]
UIB01_06970: tRNA-Lys [K14229]
UIB01_13190: tRNA-Met [K14230]
UIB01_13195: tRNA-Met [K14230]
UIB01_16655: tRNA-Met [K14230]
UIB01_17085: tRNA-Met [K14230]
UIB01_18625: tRNA-Met [K14230]
UIB01_00730: tRNA-Phe [K14231]
UIB01_03035: tRNA-Pro [K14232]
UIB01_09335: tRNA-Pro [K14232]
UIB01_09415: tRNA-Pro [K14232]
UIB01_07025: tRNA-Ser [K14233]
UIB01_12045: tRNA-Ser [K14233]
UIB01_13735: tRNA-Ser [K14233]
UIB01_15195: tRNA-Ser [K14233]
UIB01_14790: tRNA-Thr [K14234]
UIB01_18320: tRNA-Thr [K14234]
UIB01_20445: tRNA-Thr [K14234]
UIB01_18310: tRNA-Trp [K14235]
UIB01_18330: tRNA-Tyr [K14236]
UIB01_07185: tRNA-Val [K14237]
UIB01_09370: tRNA-Val [K14237]
UIB01_13080: tRNA-Val [K14237]
UIB01_20995: tRNA-Sec [K14238]
